A KEGG organism pathway
Organism: Halobacterium noricense (Prokaryotes > Archaea > Methanobacteriota > Halobacterium)
Projected from a reference pathway through KEGG orthologs, so not all of it need apply to this organism.

Reactions
- D-Glucose 1-phosphate <=> D-Glucose 6-phosphate (R08639, EC 5.4.2.2). Catalysed by phosphomannomutase / phosphoglucomutase: glmM (LT974_14270).
- D-Glucose => D-Glucose 6-phosphate. ATP + D-Glucose <=> ADP + D-Glucose 6-phosphate (R00299, EC 2.7.1.2). Catalysed by glucokinase: LT974_00835.
- D-Glucose 6-phosphate <=> D-Fructose 6-phosphate (R00771, EC 5.3.1.9). Catalysed by glucose-6-phosphate isomerase: LT974_13280.
- Cellobiose => D-Glucose. Cellobiose + H2O <=> 2 D-Glucose (R00306, EC 3.2.1.21). Catalysed by beta-glucosidase: LT974_07460, LT974_07645.
- Cellodextrin => Cellobiose + D-Glucose. Cellodextrin + (n-2) H2O <=> (n-2) D-Glucose + Cellobiose (R02887, EC 3.2.1.21). Catalysed by beta-glucosidase: LT974_07460, LT974_07645.
- beta-D-Glucoside => D-Glucose. beta-D-Glucoside + H2O <=> D-Glucose + ROH (R03527, EC 3.2.1.21). Catalysed by beta-glucosidase: LT974_07460, LT974_07645.

Name of this pathway: Starch and sucrose metabolism - Halobacterium noricense
KEGG pathway hno00500
Class: Metabolism > Carbohydrate metabolism
